A KEGG organism pathway
Organism: Tuanshanicoccus lijuaniae (Prokaryotes > Bacteria > Bacilli > Tuanshanicoccus)
Projected from a reference pathway through KEGG orthologs, so not all of it need apply to this organism.
Only part of this genome's gene assignments is listed here.

[Reactions]
- UDP-alpha-D-galactose <=> UDP-glucose. UDP-glucose <=> UDP-alpha-D-galactose (R00291, EC 5.1.3.2). Catalysed by UDP-glucose 4-epimerase: galE (I4Q36_04165).
- D-Tagatose 6-phosphate <=> D-Tagatose 1,6-bisphosphate. D-Tagatose 6-phosphate + ATP <=> D-Tagatose 1,6-bisphosphate + ADP (R03236, EC 2.7.1.11). Catalysed by 6-phosphofructokinase 1: pfkA (I4Q36_03775).
- D-Tagatose 1,6-bisphosphate <=> Glycerone phosphate + D-Glyceraldehyde 3-phosphate (R01069, EC 4.1.2.40). Catalysed by tagatose 1,6-diphosphate aldolase: lacD (I4Q36_08940).
- D-Tagatose 6-phosphate <=> D-Tagatose 1,6-bisphosphate. CTP + D-Tagatose 6-phosphate <=> CDP + D-Tagatose 1,6-bisphosphate (R03237, EC 2.7.1.11). Catalysed by 6-phosphofructokinase 1: pfkA.
- D-Tagatose 6-phosphate <=> D-Tagatose 1,6-bisphosphate. UTP + D-Tagatose 6-phosphate <=> UDP + D-Tagatose 1,6-bisphosphate (R03238, EC 2.7.1.11). Catalysed by 6-phosphofructokinase 1: pfkA.
- D-Tagatose 6-phosphate <=> D-Tagatose 1,6-bisphosphate. ITP + D-Tagatose 6-phosphate <=> IDP + D-Tagatose 1,6-bisphosphate (R03239, EC 2.7.1.11). Catalysed by 6-phosphofructokinase 1: pfkA.
- D-Galactose <=> D-Tagatose (R13545, EC 5.3.1.4). Catalysed by L-arabinose isomerase: araA (I4Q36_08600).
- Lactose => alpha-D-Glucose + D-Galactose. Lactose + H2O <=> alpha-D-Glucose + D-Galactose (R01678, EC 3.2.1.23). Catalysed by beta-galactosidase: I4Q36_08555.
- Galactan => D-Galactose. Galactan + H2O <=> D-Galactose + Galactan (R01105, EC 3.2.1.23). Catalysed by beta-galactosidase: I4Q36_08555.
- D-Glucose 1-phosphate <=> UDP-glucose. UTP + D-Glucose 1-phosphate <=> Diphosphate + UDP-glucose (R00289, EC 2.7.7.9). Catalysed by UTP--glucose-1-phosphate uridylyltransferase: galU (I4Q36_04140), galU (I4Q36_09350).
- N-Acetyl-D-galactosamine => N-Acetyl-D-galactosamine 6-phosphate. N-Acetyl-D-galactosamine + Protein N(pi)-phospho-L-histidine <=> N-Acetyl-D-galactosamine 6-phosphate + Protein histidine (R08366, EC 2.7.1.-). Catalysed by N-acetylgalactosamine PTS system EIID component: I4Q36_10225.

The pathway described above: Galactose metabolism - Tuanshanicoccus lijuaniae
KEGG pathway tlj00052
Class: Metabolism > Carbohydrate metabolism

[Modules complete in this genome]
- Galactose degradation, Leloir pathway, galactose => alpha-D-glucose-1P (M00632)
- UDP-Galf biosynthesis, UDP-Glc => UDP-Galf (M01004)
